RNA polymerase - Streptomyces marincola
KEGG pathway smao03020
Organism: Streptomyces marincola (Prokaryotes > Bacteria > Actinomycetota > Streptomyces)
Derived from the reference map by orthology, which does not show that the pathway is active here.
Class: Genetic Information Processing > Transcription

## Genes
CAG99_09470: DNA-directed RNA polymerase subunit beta [K03043; EC 2.7.7.6]
CAG99_09465: DNA-directed RNA polymerase subunit beta' [K03046; EC 2.7.7.6]
CAG99_09265: DNA-directed RNA polymerase subunit alpha [K03040; EC 2.7.7.6]
CAG99_25610: DNA-directed RNA polymerase subunit omega [K03060; EC 2.7.7.6]
